AMP biosynthesis via salvage pathway in Cylindrospermopsis curvispora GIHE-G1

Class: Purine metabolism. Proteins placed by automatic annotation (unreviewed entries).

Sub-pathway: AMP from ADP
Step 1 of 1: adenylate kinase (EC 2.7.4.3). Genes: adk (IAR63_00820, A0A7H0F103)
  AMP + ATP = 2 ADP [RHEA:12973]

Sub-pathway: AMP from adenine
Step 1 of 1: adenine phosphoribosyltransferase (EC 2.4.2.7). Genes: apt (IAR63_17035, A0A7H0F0C8)
  AMP + diphosphate = 5-phospho-alpha-D-ribose 1-diphosphate + adenine [RHEA:16609]
